Biosynthesis of vancomycin group antibiotics in Mycobacterium liflandii (strain 128FXT)
Subsystem of Path2Models BMID000000142098, a genome-scale metabolic model of Mycobacterium liflandii (strain 128FXT). It holds 1 reaction and 1 gene.
The model assigns no subsystems; reactions are grouped by the KEGG pathway of their KEGG reaction, so a group may be only a fragment of its pathway. Arrows are two-way because the pipeline did not curate directions.

1. dTDPglucose 4,6-hydro-lyase, EC 4.2.1.46
   H2O + dTDP-4-dehydro-6-deoxy-alpha-D-glucose ⇌ dTDP-alpha-D-glucose  (intracellular)
   Genes: MULP_01214
   KEGG R06513